Glutamate metabolism in Mycobacterium sinense JDM601
Subsystem of EMBL GEMs Mycobacterium sinense JDM601, a genome-scale metabolic model of Mycobacterium sinense JDM601. It holds 6 reactions and 6 genes.
The model file names no subsystems; reactions are grouped by the subsystem or pathway that their identifiers have in BiGG, VMH, KEGG or MetaCyc, so a group may be only a fragment of its pathway.

1. Glutamine synthetase (GLNS), EC 6.3.1.2
   ATP + L-Glutamate + Ammonium -> ADP + L-Glutamine + H+ + Phosphate  (cytosol)

2. Glutaminase (GLUN), EC 6.3.5.5
   L-Glutamine + H2O -> L-Glutamate + Ammonium  (cytosol)
   Genes: WP_013828259.1

3. Glutamate Decarboxylase (GLUDC), EC 4.1.1.15
   L-Glutamate + H+ -> 4-Aminobutanoate + CO2  (cytosol)
   Genes: WP_013830174.1

4. Glutamate dehydrogenase  NAD (GLUDxi), EC 1.4.1.4
   L-Glutamate + H2O + NAD+ -> 2-Oxoglutarate + H+ + NADH + Ammonium  (cytosol)
   Genes: WP_013828368.1

5. Glutamate dehydrogenase (NADP) (GLUDy), EC 1.4.1.4
   L-Glutamate + H2O + NADP+ <-> 2-Oxoglutarate + H+ + NADPH + Ammonium  (cytosol)
   Genes: WP_013827895.1

6. Glutamate synthase (NADPH) (GLUSy), EC 1.4.1.13
   2-Oxoglutarate + L-Glutamine + H+ + NADPH -> 2 L-Glutamate + NADP+  (cytosol)
   Genes: WP_013831096.1 and WP_041320387.1